Base excision repair - Acipenser ruthenus (sterlet)
KEGG pathway arut03410
Organism: Acipenser ruthenus (sterlet) (Eukaryotes > Animals > Fishes > other Actinopterygii)
Projected from a reference pathway through KEGG orthologs, so not all of it need apply to this organism.
Class: Genetic Information Processing > Replication and repair

## Genes
  117426562: DNA polymerase epsilon catalytic subunit A-like [K02324; EC 2.7.7.7]
  117427950: DNA polymerase epsilon catalytic subunit A-like [K02324; EC 2.7.7.7]
  117420231: DNA polymerase epsilon subunit 2-like [K02325; EC 2.7.7.7]
  117422259: DNA polymerase epsilon subunit 2-like [K02325; EC 2.7.7.7]
  117396859: DNA polymerase epsilon subunit 3 [K02326; EC 2.7.7.7]
  117422656: DNA polymerase epsilon subunit 3 [K02326; EC 2.7.7.7]
  117397799: DNA polymerase delta subunit 2 [K02328]
  117970910: DNA polymerase delta subunit 2 [K02328]
  polb (117397685): DNA polymerase beta [K02330; EC 2.7.7.7, 4.2.99.-]
  polg (117429774): DNA polymerase subunit gamma-1 [K02332; EC 2.7.7.7]
  polg2 (117424335): DNA polymerase subunit gamma-2, mitochondrial isoform X1 [K02333]
  117405283: DNA polymerase delta subunit 3 [K03504]
  pold3 (117973063): DNA polymerase delta subunit 3-like [K03504]
  117410022: DNA polymerase delta subunit 4 [K03505]
  117970441: DNA polymerase delta subunit 4 [K03505]
  117401275: DNA polymerase epsilon subunit 4 isoform X1 [K03506; EC 2.7.7.7]
  117962711: DNA polymerase epsilon subunit 4-like isoform X1 [K03506; EC 2.7.7.7]
  117416065: DNA polymerase lambda-like [K03512; EC 2.7.7.7, 4.2.99.-]
  mutyh (117416906): adenine DNA glycosylase [K03575; EC 3.2.2.31]
  117426556: uracil-DNA glycosylase-like isoform X1 [K03648; EC 3.2.2.27]
  117427998: uracil-DNA glycosylase-like isoform X2 [K03648; EC 3.2.2.27]
  mpg (117431488): DNA-3-methyladenine glycosylase [K03652; EC 3.2.2.21]
  117412161: N-glycosylase/DNA lyase-like [K03660; EC 3.2.2.-, 4.2.99.18]
  117962934: N-glycosylase/DNA lyase-like [K03660; EC 3.2.2.-, 4.2.99.18]
  zgc:110269 (117400490): flap endonuclease-1 [K04799; EC 3.1.-.-]
  117397747: proliferating cell nuclear antigen [K04802]
  117966078: proliferating cell nuclear antigen [K04802]
  117397791: poly(ADP-ribose) glycohydrolase isoform X1 [K07759; EC 3.2.1.143]
  117397847: poly(ADP-ribose) glycohydrolase-like isoform X1 [K07759; EC 3.2.1.143]
  parga (117415677): poly(ADP-ribose) glycohydrolase isoform X1 [K07759; EC 3.2.1.143]
  117418229: poly(ADP-ribose) glycohydrolase-like isoform X1 [K07759; EC 3.2.1.143]
  neil1 (117429651): LOW QUALITY PROTEIN: endonuclease 8-like 1 [K10567; EC 3.2.2.-, 4.2.99.18]
  neil3 (117420415): endonuclease 8-like 3 [K10569; EC 3.2.2.-, 4.2.99.18]
  lig1 (117398841): DNA ligase 1 isoform X1 [K10747; EC 6.5.1.1, 6.5.1.6, 6.5.1.7]
  117409619: replication factor C subunit 1 [K10754]
  117420878: replication factor C subunit 1 [K10754]
  117417081: replication factor C subunit 4-like [K10755]
  117423389: replication factor C subunit 4-like [K10755]
  117429097: replication factor C subunit 2 [K10755]
  117963249: replication factor C subunit 2-like [K10755]
  117405273: replication factor C subunit 3 [K10756]
  117407391: replication factor C subunit 3 [K10756]
  117427026: replication factor C subunit 5 [K10756]
  117428002: replication factor C subunit 5 [K10756]
  apex1 (117415663): DNA-(apurinic or apyrimidinic site) lyase [K10771; EC 3.1.11.2]
  117432771: probable endonuclease 4 isoform X1 [K10771; EC 3.1.11.2]
  117432946: probable endonuclease 4 isoform X1 [K10771; EC 3.1.11.2]
  117963003: probable endonuclease 4 [K10771; EC 3.1.11.2]
  lig3 (117429244): LOW QUALITY PROTEIN: DNA ligase 3-like [K10776; EC 6.5.1.1]
  117430317: DNA ligase 3-like isoform X1 [K10776; EC 6.5.1.1]
  parp2 (117398129): poly [ADP-ribose] polymerase 2 isoform X1 [K10798, K28005; EC 2.4.2.-, 2.4.2.30]
  117414142: LOW QUALITY PROTEIN: protein mono-ADP-ribosyltransferase PARP3-like [K10798; EC 2.4.2.-]
  117429603: protein mono-ADP-ribosyltransferase PARP4-like isoform X1 [K10798; EC 2.4.2.-]
  117963527: LOW QUALITY PROTEIN: protein mono-ADP-ribosyltransferase PARP3-like [K10798; EC 2.4.2.-]
  117972033: protein mono-ADP-ribosyltransferase PARP4-like isoform X1 [K10798; EC 2.4.2.-]
  117413707: methyl-CpG-binding domain protein 4-like [K10801; EC 3.2.2.-]
  117406720: high mobility group protein B1-like [K10802]
  aptx (117408685): aprataxin isoform X1 [K10863; EC 3.6.1.70, 3.6.1.71, 3.6.1.72]
  117414177: ADP-ribose glycohydrolase ARH3 [K11687; EC 3.2.1.143]
  117971575: ADP-ribose glycohydrolase ARH3-like [K11687; EC 3.2.1.143]
  117415830: G/T mismatch-specific thymine DNA glycosylase-like [K20813; EC 3.2.2.29]
  117420017: G/T mismatch-specific thymine DNA glycosylase-like isoform X1 [K20813; EC 3.2.2.29]
  parp1 (117411586): poly [ADP-ribose] polymerase 1 [K24070; EC 2.4.2.30]
